9646 (GEMsforTrophicLevels): Transport reactions (part 8 of 20)
Organism: Ailuropoda melanoleuca
4129 reactions and 602 genes.

reaction | equation | compartment | EC | gene rule | PMID
HMR_5889 | Na+ [extracellular] + ornithine [cytosol] + valine [extracellular] → Na+ [cytosol] + ornithine [extracellular] + valine [cytosol] | several | - | SLC7A6 | 14770309, 14770310
HMR_5946 | ornithine [extracellular] + tyrosine [cytosol] → ornithine [cytosol] + tyrosine [extracellular] | several | - | SLC3A1 and SLC7A6 and SLC7A9 | 14770309, 14770310
HMR_5894 | Na+ [extracellular] + ornithine [cytosol] + threonine [extracellular] → Na+ [cytosol] + ornithine [extracellular] + threonine [cytosol] | several | - | SLC7A6 | 14770309, 14770310
HMR_5949 | ornithine [extracellular] + proline [cytosol] → ornithine [cytosol] + proline [extracellular] | several | - | SLC3A1 and SLC7A6 and SLC7A9 | 14770309, 14770310
HMR_5527 | proline [cytosol] + tryptophan [extracellular] ⇌ proline [extracellular] + tryptophan [cytosol] | several | - | ABCA1 or SLC7A5 | 14770309, 14770310
HMR_5544 | proline [cytosol] + tyrosine [extracellular] ⇌ proline [extracellular] + tyrosine [cytosol] | several | - | SLC7A5 | 14770309, 14770310
HMR_5564 | proline [cytosol] + valine [extracellular] ⇌ proline [extracellular] + valine [cytosol] | several | - | SLC7A5 | 14770309, 14770310
HMR_5565 | proline [cytosol] + threonine [extracellular] ⇌ proline [extracellular] + threonine [cytosol] | several | - | SLC7A5 | 14770309, 14770310
HMR_5740 | Na+ [extracellular] + proline [extracellular] + serine [cytosol] → Na+ [cytosol] + proline [cytosol] + serine [extracellular] | several | - | SLC7A6 | 14770309, 14770310
HMR_5641 | Na+ [extracellular] + proline [cytosol] + serine [extracellular] → Na+ [cytosol] + proline [extracellular] + serine [cytosol] | several | - | SLC7A6 or SLC7A5 | 14770309, 14770310
HMR_5741 | methionine [cytosol] + Na+ [extracellular] + proline [extracellular] → methionine [extracellular] + Na+ [cytosol] + proline [cytosol] | several | - | SLC7A6 | 14770309, 14770310
HMR_5656 | methionine [extracellular] + Na+ [extracellular] + proline [cytosol] → methionine [cytosol] + Na+ [cytosol] + proline [extracellular] | several | - | SLC7A6 or SLC7A5 | 14770309, 14770310
HMR_5771 | methionine [cytosol] + Na+ [extracellular] + valine [extracellular] → methionine [extracellular] + Na+ [cytosol] + valine [cytosol] | several | - | SLC7A6 | 14770309, 14770310
HMR_5658 | methionine [extracellular] + Na+ [extracellular] + valine [cytosol] → methionine [cytosol] + Na+ [cytosol] + valine [extracellular] | several | - | SLC7A6 or SLC7A5 | 14770309, 14770310
HMR_5786 | methionine [cytosol] + Na+ [extracellular] + threonine [extracellular] → methionine [extracellular] + Na+ [cytosol] + threonine [cytosol] | several | - | SLC7A6 | 14770309, 14770310
HMR_5659 | methionine [extracellular] + Na+ [extracellular] + threonine [cytosol] → methionine [cytosol] + Na+ [cytosol] + threonine [extracellular] | several | - | SLC7A6 or SLC7A5 | 14770309, 14770310
HMR_5112 | methionine [cytosol] → methionine [mitochondria] | several | - | - | 911815, 12930836, 16288981
HMR_5091 | threonine [extracellular] → threonine [cytosol] | several | - | (SLC3A2 and SLC7A8) or SLC7A7 or SLC43A2 or SLC36A1 or SLC7A10 or SLC7A1 or SLC7A3 or SLC7A2 or SLC43A1 or SLC7A5 or LOC100469981 or LOC117796743 or LOC105235130 or LOC117796814 or ENSAMEG00000026078 or ENSAMEG00000026976 or LOC100473749 or ENSAMEG00000029068 or LOC117799458 or LOC100476441 | 12930836, 16288981, 911815, 10049700, 10574970, 11389679, 11557028, 11564694, 12824232, 14574404
HMR_5509 | serine [cytosol] + threonine [extracellular] ⇌ serine [extracellular] + threonine [cytosol] | several | - | SLC7A5 | 14770309, 14770310
HMR_5079 | serine [extracellular] → serine [cytosol] | several | - | (SLC3A2 and SLC7A8) or SLC7A7 or SLC43A2 or SLC36A1 or SLC7A10 or SLC7A1 or SLC7A3 or SLC7A2 or SLC43A1 or SLC7A5 or LOC100469981 or LOC117796743 or LOC105235130 or LOC117796814 or ENSAMEG00000026078 or ENSAMEG00000026976 or LOC100473749 or ENSAMEG00000029068 or LOC117799458 or LOC100476441 | 12930836, 16288981, 911815, 10049700, 10574970, 11389679, 11557028, 11564694, 12824232, 14574404
HMR_5501 | serine [cytosol] + tryptophan [extracellular] ⇌ serine [extracellular] + tryptophan [cytosol] | several | - | SLC7A5 | 14770309, 14770310
HMR_5503 | serine [cytosol] + tyrosine [extracellular] ⇌ serine [extracellular] + tyrosine [cytosol] | several | - | SLC7A5 | 14770309, 14770310
HMR_5508 | serine [cytosol] + valine [extracellular] ⇌ serine [extracellular] + valine [cytosol] | several | - | SLC7A5 | 14770309, 14770310
HMR_5636 | Na+ [extracellular] + serine [extracellular] + tryptophan [cytosol] → Na+ [cytosol] + serine [cytosol] + tryptophan [extracellular] | several | - | SLC7A6 or SLC7A5 | 14770309, 14770310
HMR_5665 | Na+ [extracellular] + serine [cytosol] + tryptophan [extracellular] → Na+ [cytosol] + serine [extracellular] + tryptophan [cytosol] | several | - | SLC7A6 or SLC7A5 | 14770309, 14770310
HMR_5638 | Na+ [extracellular] + serine [extracellular] + tyrosine [cytosol] → Na+ [cytosol] + serine [cytosol] + tyrosine [extracellular] | several | - | SLC7A6 or SLC7A5 | 14770309, 14770310
HMR_5695 | Na+ [extracellular] + serine [cytosol] + tyrosine [extracellular] → Na+ [cytosol] + serine [extracellular] + tyrosine [cytosol] | several | - | SLC7A6 | 14770309, 14770310
HMR_5643 | Na+ [extracellular] + serine [extracellular] + valine [cytosol] → Na+ [cytosol] + serine [cytosol] + valine [extracellular] | several | - | SLC7A6 or SLC7A5 | 14770309, 14770310
HMR_5770 | Na+ [extracellular] + serine [cytosol] + valine [extracellular] → Na+ [cytosol] + serine [extracellular] + valine [cytosol] | several | - | SLC7A6 | 14770309, 14770310
HMR_5644 | Na+ [extracellular] + serine [extracellular] + threonine [cytosol] → Na+ [cytosol] + serine [cytosol] + threonine [extracellular] | several | - | SLC1A4 or SLC7A6 or SLC1A5 | 14770309, 14770310
HMR_5785 | Na+ [extracellular] + serine [cytosol] + threonine [extracellular] → Na+ [cytosol] + serine [extracellular] + threonine [cytosol] | several | - | SLC1A4 or SLC7A6 or SLC1A5 | 14770309, 14770310
HMR_6374 | H+ [extracellular] + serine [extracellular] → H+ [cytosol] + serine [cytosol] | several | - | SLC36A1 or SLC36A2 or SLC36A3 or SLC36A4 | 12748860
HMR_8687 | cystine [extracellular] + serine [cytosol] → cystine [cytosol] + serine [extracellular] | several | - | SLC3A1 and SLC7A6 and SLC7A9 | -
HMR_6375 | Na+ [extracellular] + serine [extracellular] → Na+ [cytosol] + serine [cytosol] | several | - | SLC38A1 or SLC38A2 or SLC38A4 or SLC6A15 or SLC6A19 | 12845534, 10823827, 11452978, 15632147
HMR_5114 | serine [cytosol] → serine [mitochondria] | several | - | SFXN1 or SFXN3 | 30442778
HMR_4468 | serine [cytosol] ⇌ serine [peroxisome] | several | - | - | -
HMR_6381 | H+ [cytosol] + Na+ [extracellular] + serine [extracellular] → H+ [extracellular] + Na+ [cytosol] + serine [cytosol] | several | - | SLC38A1 or SLC38A2 or SLC38A4 or SLC38A5 | 12845534
HMR_8735 | H+ [cytosol] + 2 Na+ [extracellular] + serine [extracellular] → H+ [extracellular] + 2 Na+ [cytosol] + serine [cytosol] | several | - | SLC38A5 | -
HMR_9600 | chloride [extracellular] + 2 Na+ [extracellular] + serine [extracellular] → chloride [cytosol] + 2 Na+ [cytosol] + serine [cytosol] | several | - | SLC6A9 | -
SERB0AT3tc: Serine Transport by B0At3 | chloride [extracellular] + Na+ [extracellular] + serine [extracellular] → chloride [cytosol] + Na+ [cytosol] + serine [cytosol] | several | - | SLC6A18 and ENSAMEG00000030273 | -
HMR_5530 | threonine [cytosol] + tryptophan [extracellular] ⇌ threonine [extracellular] + tryptophan [cytosol] | several | - | ABCA1 or SLC7A5 | 14770309, 14770310
HMR_5326 | Na+ [extracellular] + threonine [extracellular] → Na+ [cytosol] + threonine [cytosol] | several | - | SLC38A1 or SLC38A2 or SLC38A4 or SLC6A15 | 12845534, 10823827, 11452978, 15632147
HMR_5547 | threonine [cytosol] + tyrosine [extracellular] ⇌ threonine [extracellular] + tyrosine [cytosol] | several | - | SLC4A5 or SLC7A5 | 14770309, 14770310
HMR_5572 | threonine [cytosol] + valine [extracellular] ⇌ threonine [extracellular] + valine [cytosol] | several | - | SLC7A5 | 14770309, 14770310
HMR_5787 | Na+ [extracellular] + threonine [extracellular] + tryptophan [cytosol] → Na+ [cytosol] + threonine [cytosol] + tryptophan [extracellular] | several | - | SLC7A6 | 14770309, 14770310
HMR_5674 | Na+ [extracellular] + threonine [cytosol] + tryptophan [extracellular] → Na+ [cytosol] + threonine [extracellular] + tryptophan [cytosol] | several | - | SLC7A6 or SLC7A5 | 14770309, 14770310
HMR_5789 | Na+ [extracellular] + threonine [extracellular] + tyrosine [cytosol] → Na+ [cytosol] + threonine [cytosol] + tyrosine [extracellular] | several | - | SLC7A6 | 14770309, 14770310
HMR_5704 | Na+ [extracellular] + threonine [cytosol] + tyrosine [extracellular] → Na+ [cytosol] + threonine [extracellular] + tyrosine [cytosol] | several | - | SLC7A6 | 14770309, 14770310
HMR_5792 | Na+ [extracellular] + proline [cytosol] + threonine [extracellular] → Na+ [cytosol] + proline [extracellular] + threonine [cytosol] | several | - | SLC7A6 | 14770309, 14770310
HMR_5742 | Na+ [extracellular] + proline [extracellular] + tryptophan [cytosol] → Na+ [cytosol] + proline [cytosol] + tryptophan [extracellular] | several | - | SLC7A6 | 14770309, 14770310
HMR_5671 | Na+ [extracellular] + proline [cytosol] + tryptophan [extracellular] → Na+ [cytosol] + proline [extracellular] + tryptophan [cytosol] | several | - | SLC7A6 or SLC7A5 | 14770309, 14770310
HMR_5744 | Na+ [extracellular] + proline [extracellular] + tyrosine [cytosol] → Na+ [cytosol] + proline [cytosol] + tyrosine [extracellular] | several | - | SLC7A6 | 14770309, 14770310
HMR_5701 | Na+ [extracellular] + proline [cytosol] + tyrosine [extracellular] → Na+ [cytosol] + proline [extracellular] + tyrosine [cytosol] | several | - | SLC7A6 | 14770309, 14770310
HMR_5748 | Na+ [extracellular] + proline [extracellular] + valine [cytosol] → Na+ [cytosol] + proline [cytosol] + valine [extracellular] | several | - | SLC7A6 | 14770309, 14770310
HMR_5777 | Na+ [extracellular] + proline [cytosol] + valine [extracellular] → Na+ [cytosol] + proline [extracellular] + valine [cytosol] | several | - | SLC7A6 | 14770309, 14770310
HMR_5749 | Na+ [extracellular] + proline [extracellular] + threonine [cytosol] → Na+ [cytosol] + proline [cytosol] + threonine [extracellular] | several | - | SLC7A6 | 14770309, 14770310
HMR_4963 | glutamate [mitochondria] + proline [cytosol] → glutamate [cytosol] + proline [mitochondria] | several | - | - | 11004451, 8898903
HMR_4931 | cystine [extracellular] + glutamate [cytosol] → cystine [cytosol] + glutamate [extracellular] | several | - | SLC3A2 and SLC7A11 | 14770309, 14770310
HMR_4932 | glutamate [extracellular] + H+ [extracellular] + K+ [cytosol] + 3 Na+ [extracellular] → glutamate [cytosol] + H+ [cytosol] + K+ [extracellular] + 3 Na+ [cytosol] | several | - | SLC1A6 or SLC1A1 or SLC1A2 or SLC1A7 or SLC1A3 | 14530974
HMR_5332 | ATP [cytosol] + glutamate [cytosol] + H2O [cytosol] → ADP [cytosol] + glutamate [extracellular] + H+ [cytosol] + Pi [cytosol] | several | - | SLC17A7 or SLC17A6 or SLC17A8 | -
HMR_5330 | glutamate [extracellular] + Na+ [extracellular] → glutamate [cytosol] + Na+ [cytosol] | several | - | SLC25A20 or SLC1A6 or SLC1A1 or SLC1A2 or SLC1A7 or SLC6A19 or SLC1A3 | 10823827
HMR_3825 | aspartate [mitochondria] + glutamate [cytosol] + H+ [inner mitochondria] → aspartate [cytosol] + glutamate [mitochondria] + H+ [mitochondria] | several | - | SLC25A12 or SLC25A13 | 14598172, 18406340
HMR_9737 | aspartate [cytosol] → aspartate [extracellular] | several | - | - | -
HMR_5328 | aspartate [extracellular] + Na+ [extracellular] → aspartate [cytosol] + Na+ [cytosol] | several | - | SLC25A20 or SLC1A6 or SLC1A1 or SLC1A2 or SLC1A3 | 10823827
HMR_3863 | 3-sulfinoalanine [cytosol] + aspartate [mitochondria] ⇌ 3-sulfinoalanine [mitochondria] + aspartate [cytosol] | several | - | SLC25A12 or SLC25A13 | -
HMR_3864: HMR 3864 | 3-sulfinoalanine [mitochondria] + glutamate [cytosol] + H+ [inner mitochondria] → 3-sulfinoalanine [cytosol] + glutamate [mitochondria] + H+ [mitochondria] | several | - | SLC25A12 or SLC25A13 | -
HMR_5447 | aspartate [extracellular] + H+ [extracellular] + K+ [cytosol] + 3 Na+ [extracellular] → aspartate [cytosol] + H+ [cytosol] + K+ [extracellular] + 3 Na+ [cytosol] | several | - | SLC1A6 or SLC1A1 or SLC1A2 or SLC1A7 or SLC1A3 | 14530974
ASPPROASCT1: Aspartate Intake by System Asct-1 Transporter | aspartate [extracellular] + Na+ [extracellular] + proline [cytosol] → aspartate [cytosol] + Na+ [cytosol] + proline [extracellular] | several | - | SLC1A4 | 14502423, 11824937
HMR_6373 | H+ [extracellular] + proline [extracellular] → H+ [cytosol] + proline [cytosol] | several | - | SLC36A1 or SLC36A2 or SLC36A3 or SLC36A4 | 12748860
HMR_5125 | proline [cytosol] + H+ [inner mitochondria] → H+ [mitochondria] + proline [mitochondria] | several | - | - | 11004451
HMR_5126 | proline [mitochondria] + H+ [inner mitochondria] → H+ [mitochondria] + proline [cytosol] | several | - | - | -
PROt2rL: Transport of L-Proline   via Proton Symport, Reversible, Lysosomal | H+ [lysosome] + proline [lysosome] ⇌ H+ [cytosol] + proline [cytosol] | several | 1.14.11.2 | SLC36A1 | 11390972, 11959859
PROtm: Transport of L-Proline, Mitochondrial | proline [cytosol] → proline [mitochondria] | several | 1.5.99.8 | - | -
GLUPROASCT1: Glutamate Intake by System Asct-1 Transporter | glutamate [extracellular] + Na+ [extracellular] + proline [cytosol] → glutamate [cytosol] + Na+ [cytosol] + proline [extracellular] | several | - | SLC1A4 | 14502423, 11824937
HMR_5122 | glutamate [cytosol] + H+ [cytosol] → glutamate [mitochondria] + H+ [mitochondria] | several | - | SLC25A18 | 14598172, 8132483
HMR_8888 | glutamate [cytosol] ⇌ glutamate [endoplasmic reticulum] | several | - | - | -
OROTGLUt: Orotate-Glutamate Antiport | glutamate [cytosol] + orotate [extracellular] ⇌ glutamate [extracellular] + orotate [cytosol] | several | 3.1.1.31 | SLC22A7 | -
GLUB0AT3tc: Glutamate Transport by B0At3 | chloride [extracellular] + glutamate [extracellular] + Na+ [extracellular] → chloride [cytosol] + glutamate [cytosol] + Na+ [cytosol] | several | - | SLC6A18 and ENSAMEG00000030273 | -
HMR_4875 | orotate [cytosol] ⇌ orotate [extracellular] | several | - | - | 7419607
OROte: Orotate Transporter | H+ [extracellular] + orotate [extracellular] → H+ [cytosol] + orotate [cytosol] | several | - | - | 21749716
HMR_8938 | 2 Na+ [extracellular] + proline [extracellular] → 2 Na+ [cytosol] + proline [cytosol] | several | - | SLC6A7 | -
HMR_9617: HMR 9617 | chloride [extracellular] + Na+ [extracellular] + proline [extracellular] → chloride [cytosol] + Na+ [cytosol] + proline [cytosol] | several | - | SLC6A7 | -
PROIMINOtc: Transport of L-Proline by the Apical Imino Amino Acid Transporters | chloride [extracellular] + 2 Na+ [extracellular] + proline [extracellular] → chloride [cytosol] + 2 Na+ [cytosol] + proline [cytosol] | several | - | SLC6A20 and ENSAMEG00000030273 | 19657969, 15632147, 18195088, 18400692
HMR_5794 | Na+ [extracellular] + threonine [extracellular] + valine [cytosol] → Na+ [cytosol] + threonine [cytosol] + valine [extracellular] | several | - | SLC7A6 | 14770309, 14770310
HMR_5779 | Na+ [extracellular] + threonine [cytosol] + valine [extracellular] → Na+ [cytosol] + threonine [extracellular] + valine [cytosol] | several | - | SLC7A6 | 14770309, 14770310
HMR_5089 | valine [cytosol] ⇌ valine [extracellular] | several | - | (SLC3A2 and SLC7A8) or SLC7A7 or SLC43A2 or SLC36A1 or SLC7A1 or SLC7A3 or SLC7A2 or SLC43A1 or SLC7A5 or LOC100469981 or LOC117796743 or LOC105235130 or LOC117796814 or ENSAMEG00000026078 or ENSAMEG00000026976 or LOC100473749 or ENSAMEG00000029068 or LOC117799458 or LOC100476441 | 12930836, 16288981, 911815, 10049700, 10574970, 11389679, 11557028, 11564694, 12824232, 14574404
HMR_5314 | Na+ [extracellular] + valine [extracellular] → Na+ [cytosol] + valine [cytosol] | several | - | SLC6A15 or SLC6A19 | 12930836, 17322374
HMR_5529 | tryptophan [cytosol] + valine [extracellular] ⇌ tryptophan [extracellular] + valine [cytosol] | several | - | ABCA1 or SLC7A5 | 14770309, 14770310
HMR_5080 | tryptophan [cytosol] ⇌ tryptophan [extracellular] | several | - | (SLC3A2 and SLC7A8) or SLC7A7 or SLC43A2 or SLC36A1 or SLC7A1 or SLC7A3 or SLC7A2 or SLC43A1 or SLC16A10 or SLC7A5 or LOC100469981 or LOC117796743 or LOC105235130 or LOC117796814 or ENSAMEG00000026078 or ENSAMEG00000026976 or LOC100473749 or ENSAMEG00000029068 or LOC117799458 or LOC100476441 | 12930836, 16288981, 911815, 10049700, 10574970, 11389679, 11557028, 11564694, 12824232, 14574404
HMR_5317 | Na+ [extracellular] + tryptophan [extracellular] → Na+ [cytosol] + tryptophan [cytosol] | several | - | SLC6A19 | -
HMR_5524 | tryptophan [cytosol] + tyrosine [extracellular] ⇌ tryptophan [extracellular] + tyrosine [cytosol] | several | - | SLC7A5 | 14770309, 14770310
HMR_5668 | Na+ [extracellular] + tryptophan [extracellular] + tyrosine [cytosol] → Na+ [cytosol] + tryptophan [cytosol] + tyrosine [extracellular] | several | - | SLC7A6 or SLC7A5 | 14770309, 14770310
HMR_5697 | Na+ [extracellular] + tryptophan [cytosol] + tyrosine [extracellular] → Na+ [cytosol] + tryptophan [extracellular] + tyrosine [cytosol] | several | - | SLC7A6 | 14770309, 14770310
HMR_5673 | Na+ [extracellular] + tryptophan [extracellular] + valine [cytosol] → Na+ [cytosol] + tryptophan [cytosol] + valine [extracellular] | several | - | SLC7A6 or SLC7A5 | 14770309, 14770310
HMR_5772 | Na+ [extracellular] + tryptophan [cytosol] + valine [extracellular] → Na+ [cytosol] + tryptophan [extracellular] + valine [cytosol] | several | - | SLC7A6 | 14770309, 14770310
HKYNRtr: Transport of 3-Hydroxy-L-Kynurenine | tryptophan [cytosol] + 3-hydroxy-L-kynurenine [extracellular] ⇌ 3-hydroxy-L-kynurenine [cytosol] + tryptophan [extracellular] | several | - | SLC7A5 | -
TRPB0AT3tc: Tyrptophan Transport by B0At3 | chloride [extracellular] + Na+ [extracellular] + tryptophan [extracellular] → chloride [cytosol] + Na+ [cytosol] + tryptophan [cytosol] | several | - | SLC6A18 and ENSAMEG00000030273 | -
HMR_5546 | tyrosine [cytosol] + valine [extracellular] ⇌ tyrosine [extracellular] + valine [cytosol] | several | - | SLC7A5 | 14770309, 14770310
HMR_5074 | tyrosine [cytosol] ⇌ tyrosine [extracellular] | several | - | (SLC3A2 and SLC7A8) or SLC7A7 or SLC43A2 or SLC36A1 or SLC7A1 or SLC7A3 or SLC7A2 or SLC43A1 or SLC16A10 or SLC7A5 or LOC100469981 or LOC117796743 or LOC105235130 or LOC117796814 or ENSAMEG00000026078 or ENSAMEG00000026976 or LOC100473749 or ENSAMEG00000029068 or LOC117799458 or LOC100476441 | 12930836, 16288981, 911815, 10049700, 10574970, 11389679, 11557028, 11564694, 12824232, 14574404
HMR_5318 | Na+ [extracellular] + tyrosine [extracellular] → Na+ [cytosol] + tyrosine [cytosol] | several | - | SLC6A19 | -
HMR_5774 | Na+ [extracellular] + tyrosine [cytosol] + valine [extracellular] → Na+ [cytosol] + tyrosine [extracellular] + valine [cytosol] | several | - | SLC7A6 | 14770309, 14770310
HMR_5703 | Na+ [extracellular] + tyrosine [extracellular] + valine [cytosol] → Na+ [cytosol] + tyrosine [cytosol] + valine [extracellular] | several | - | SLC7A6 | 14770309, 14770310
HMR_5099 | tyrosine [cytosol] + H+ [inner mitochondria] → H+ [mitochondria] + tyrosine [mitochondria] | several | - | - | 12930836, 16288981, 911815, 10049700, 10574970, 11389679, 11557028, 11564694, 12824232, 14574404
r1078: Vesicular Transport | tyrosine [cytosol] → tyrosine [mitochondria] | several | - | - | 10049700, 10574970, 11389679, 11557028, 11564694, 12824232, 12930836, 14574404, 16288981, 911815
HMR_9598 | chloride [extracellular] + 2 Na+ [extracellular] + valine [extracellular] → chloride [cytosol] + 2 Na+ [cytosol] + valine [cytosol] | several | - | SLC6A9 | -
HMR_5951 | ornithine [extracellular] + valine [cytosol] → ornithine [cytosol] + valine [extracellular] | several | - | SLC3A1 and SLC7A6 and SLC7A9 | 14770309, 14770310
VALB0AT3tc: Valine Transport by B0At3 | chloride [extracellular] + Na+ [extracellular] + valine [extracellular] → chloride [cytosol] + Na+ [cytosol] + valine [cytosol] | several | - | SLC6A18 and ENSAMEG00000030273 | -
HMR_5118 | valine [cytosol] + H+ [inner mitochondria] → H+ [mitochondria] + valine [mitochondria] | several | - | - | -
VALt5m: Valine Reversible Mitochondrial Transport | valine [cytosol] ⇌ valine [mitochondria] | several | - | - | 11004451
TYRB0AT3tc: Tyrosine Transport by B0At3 | chloride [extracellular] + Na+ [extracellular] + tyrosine [extracellular] → chloride [cytosol] + Na+ [cytosol] + tyrosine [cytosol] | several | - | SLC6A18 and ENSAMEG00000030273 | -
HMR_5952 | ornithine [extracellular] + threonine [cytosol] → ornithine [cytosol] + threonine [extracellular] | several | - | SLC3A1 and SLC7A6 and SLC7A9 | 14770309, 14770310
HMR_5117 | threonine [cytosol] → threonine [mitochondria] | several | - | - | 911815, 12930836, 16288981
HMR_9597 | chloride [extracellular] + methionine [extracellular] + 2 Na+ [extracellular] → chloride [cytosol] + methionine [cytosol] + 2 Na+ [cytosol] | several | - | SLC6A9 | -
METyLATthc: Transport of Methionine by Y+Lat1 Or Y+Lat2 with Symporter of H | arginine [cytosol] + H+ [extracellular] + methionine [extracellular] → arginine [extracellular] + H+ [cytosol] + methionine [cytosol] | several | - | (SLC3A2 and SLC7A6) or (SLC3A2 and SLC7A7) | 11546643, 18195088
METB0AT3tc: Methionine Transport by B0At3 | chloride [extracellular] + methionine [extracellular] + Na+ [extracellular] → chloride [cytosol] + methionine [cytosol] + Na+ [cytosol] | several | - | SLC6A18 and ENSAMEG00000030273 | -
PHEyLATthc: Transport of Phenylalanine by Y+Lat1 Or Y+Lat2 with Symport of H | arginine [cytosol] + H+ [extracellular] + phenylalanine [extracellular] → arginine [extracellular] + H+ [cytosol] + phenylalanine [cytosol] | several | - | (SLC3A2 and SLC7A6) or (SLC3A2 and SLC7A7) | 11546643, 18195088
HMR_5115 | phenylalanine [cytosol] + H+ [inner mitochondria] → H+ [mitochondria] + phenylalanine [mitochondria] | several | - | - | -
HMR_5116 | phenylalanine [mitochondria] + H+ [inner mitochondria] → H+ [mitochondria] + phenylalanine [cytosol] | several | - | - | -
3MHISt3: Transport of Methyl-Histidine by System L Transport (Lat2) | phenylalanine [cytosol] + 3-Methylhistidine [extracellular] ⇌ phenylalanine [extracellular] + 3-Methylhistidine [cytosol] | several | 3.1.1.4 | - | 2506342
3MHISt1: Transport of Methyl-Histidine by System N Transport | Na+ [cytosol] + 3-Methylhistidine [cytosol] ⇌ Na+ [extracellular] + 3-Methylhistidine [extracellular] | several | 3.1.1.4 | - | 2506342
3MHISt2: Transport of Methyl-Histidine by System L Transport (Lat1) | leucine [cytosol] + 3-Methylhistidine [extracellular] ⇌ leucine [extracellular] + 3-Methylhistidine [cytosol] | several | 3.1.1.4 | - | 2506342
LEUB0AT3tc: Leucine Transport by B0At3 | chloride [extracellular] + leucine [extracellular] + Na+ [extracellular] → chloride [cytosol] + leucine [cytosol] + Na+ [cytosol] | several | - | SLC6A18 and ENSAMEG00000030273 | -
LEULEULAPc: Hydrolysis of Leucylleucine | H2O + Leucylleucine ⇌ 2 leucine | cytosol | 3.4.13 | LAP3 | 1908238, 1931152
CE2176t: Transport of 3-O-Methyldopa | leucine [cytosol] + 3-O-methyldopa [extracellular] ⇌ 3-O-methyldopa [cytosol] + leucine [extracellular] | several | - | - | 2095572
CE2176tm: Transport of 3-Methoxy-Tyrosine into Mitochondrial | 3-O-methyldopa [cytosol] → 3-O-methyldopa [mitochondria] | several | - | - | -
PHEB0AT3tc: Phenylalanine Transport by B0At3 | chloride [extracellular] + Na+ [extracellular] + phenylalanine [extracellular] → chloride [cytosol] + Na+ [cytosol] + phenylalanine [cytosol] | several | - | SLC6A18 and ENSAMEG00000030273 | -
HMR_6321 | H+ [cytosol] + lysine [mitochondria] → H+ [mitochondria] + lysine [cytosol] | several | - | SLC25A15 or LOC100467289 | 14598172, 8132483
HMR_8917 | lysine [extracellular] + Na+ [extracellular] → lysine [cytosol] + Na+ [cytosol] | several | - | SLC22A5 | -
HMR_9596 | chloride [extracellular] + lysine [extracellular] + 2 Na+ [extracellular] → chloride [cytosol] + lysine [cytosol] + 2 Na+ [cytosol] | several | - | SLC6A9 | -
HMR_6325 | histidine [cytosol] + H+ [inner mitochondria] → H+ [mitochondria] + histidine [mitochondria] | several | - | LOC100467289 | -
HMR_6326 | histidine [mitochondria] + H+ [inner mitochondria] → H+ [mitochondria] + histidine [cytosol] | several | - | LOC100467289 | 14598172, 8132483
HMR_6384 | H+ [cytosol] + histidine [extracellular] + Na+ [extracellular] → H+ [extracellular] + histidine [cytosol] + Na+ [cytosol] | several | - | SLC38A2 or SLC38A5 | 12845534
HMR_9593: HMR 9593 | chloride [extracellular] + histidine [extracellular] + 2 Na+ [extracellular] → chloride [cytosol] + histidine [cytosol] + 2 Na+ [cytosol] | several | - | SLC6A9 | -
HMR_6379 | homoserine [extracellular] + Na+ [extracellular] → homoserine [cytosol] + Na+ [cytosol] | several | - | SLC7A1 or SLC7A3 or SLC7A2 or LOC100469981 or LOC117796743 or LOC105235130 or LOC117796814 or ENSAMEG00000026078 or ENSAMEG00000026976 or LOC100473749 or ENSAMEG00000029068 or LOC117799458 or LOC100476441 | 12845534, 10823827, 11452978, 15632147
r2535m: Transport of L-Homoserine, Mitochondrial | homoserine [mitochondria] ⇌ homoserine [cytosol] | several | - | - | -
HMR_6383 | H+ [cytosol] + homoserine [extracellular] + Na+ [extracellular] → H+ [extracellular] + homoserine [cytosol] + Na+ [cytosol] | several | - | SLC7A1 or SLC7A3 or SLC7A2 or LOC100469981 or LOC117796743 or LOC105235130 or LOC117796814 or ENSAMEG00000026078 or ENSAMEG00000026976 or LOC100473749 or ENSAMEG00000029068 or LOC117799458 or LOC100476441 | 12845534
HMR_4982 | sarcosine [cytosol] ⇌ sarcosine [extracellular] | several | - | - | 11004451, 4684694, 5096515, 7388024
HMR_8731 | sarcosine [cytosol] ⇌ sarcosine [mitochondria] | several | - | - | -
HMR_3850 | sarcosine [cytosol] ⇌ sarcosine [peroxisome] | several | - | - | -
HMR_9606 | glycine [extracellular] + H+ [cytosol] + Na+ [extracellular] → glycine [cytosol] + H+ [extracellular] + Na+ [cytosol] | several | - | SLC38A5 | -
HMR_9616 | chloride [extracellular] + glycine [extracellular] + Na+ [extracellular] → chloride [cytosol] + glycine [cytosol] + Na+ [cytosol] | several | - | SLC6A9 or SLC6A5 | -
GLNB0AT3tc: Glutamine Transport by B0At3 | chloride [extracellular] + glutamine [extracellular] + Na+ [extracellular] → chloride [cytosol] + glutamine [cytosol] + Na+ [cytosol] | several | - | SLC6A18 and ENSAMEG00000030273 | -
PTCRTD: Diffusion of Putriscine into the Endothelial Cells | putrescine [extracellular] ⇌ putrescine [cytosol] | several | - | - | 9505881, 11564949
HMR_4959 | putrescine [cytosol] ⇌ putrescine [mitochondria] | several | - | - | 1526979
4HPROLTASCT1: Transport of Hydroxy-Proline | alanine [extracellular] + Na+ [extracellular] + trans-4-hydroxy-L-proline [cytosol] → alanine [cytosol] + Na+ [cytosol] + trans-4-hydroxy-L-proline [extracellular] | several | - | SLC1A4 | 14502423, 17475673
4OHPROIMINOtc: Transport of L-Oh-Proline by the Apical Imino Amino Acid Transporters in Kidney And Intestine | chloride [extracellular] + 2 Na+ [extracellular] + trans-4-hydroxy-L-proline [extracellular] → chloride [cytosol] + 2 Na+ [cytosol] + trans-4-hydroxy-L-proline [cytosol] | several | - | SLC6A20 and ENSAMEG00000030273 | 19657969, 15632147, 18195088, 18400692, 19184091
4HPRO_LTte: Transport of Trans-4-Hydroxy-L-Proline | trans-4-hydroxy-L-proline [extracellular] ⇌ trans-4-hydroxy-L-proline [mitochondria] | several | - | - | -
ALAB0AT3tc: Alanine Transport by B0At3 | alanine [extracellular] + chloride [extracellular] + Na+ [extracellular] → alanine [cytosol] + chloride [cytosol] + Na+ [cytosol] | several | - | SLC6A18 and ENSAMEG00000030273 | -
HMR_9601 | beta-alanine [extracellular] + chloride [extracellular] + 2 Na+ [extracellular] → beta-alanine [cytosol] + chloride [cytosol] + 2 Na+ [cytosol] | several | - | SLC6A9 or SLC6A6 | -
HMR_4953 | beta-alanine [cytosol] ⇌ beta-alanine [mitochondria] | several | - | - | 10721894, 11787643, 12269802, 12504794, 16955229, 17401668, 18599538, 3132542, 487087, 551321, 6418146, 7731061, 8010975, 8382624, 8654117, 8899554, 911815, 917262
HMR_9602: HMR 9602 | beta-alanine [extracellular] + 2 chloride [extracellular] + 3 Na+ [extracellular] → beta-alanine [cytosol] + 2 chloride [cytosol] + 3 Na+ [cytosol] | several | - | SLC6A12 | -
HMR_9603: HMR 9603 | betaine [extracellular] + 2 chloride [extracellular] + 3 Na+ [extracellular] → betaine [cytosol] + 2 chloride [cytosol] + 3 Na+ [cytosol] | several | - | SLC6A12 | -
HMR_9604: HMR 9604 | 4-aminobutyrate [extracellular] + 2 chloride [extracellular] + 3 Na+ [extracellular] → 4-aminobutyrate [cytosol] + 2 chloride [cytosol] + 3 Na+ [cytosol] | several | - | SLC6A12 | -
HMR_9613: HMR 9613 | 4-aminobutyrate [extracellular] + chloride [extracellular] + 2 Na+ [extracellular] → 4-aminobutyrate [cytosol] + chloride [cytosol] + 2 Na+ [cytosol] | several | - | SLC6A13 or SLC6A11 or LOC117802933 or SLC6A1 | -
HMR_9620: HMR 9620 | chloride [extracellular] + choline [extracellular] + Na+ [extracellular] → chloride [cytosol] + choline [cytosol] + Na+ [cytosol] | several | - | SLC5A7 | -
HMR_4954 | choline [cytosol] ⇌ choline [extracellular] | several | - | SLC44A5 or SLC44A3 or SLC44A2 or SLC44A4 or LOC100476246 or SLC22A1 or SLC44A1 or SLC22A5 | 16636297, 18632827, 8707261
HMR_7734 | choline [extracellular] + Na+ [extracellular] → choline [cytosol] + Na+ [cytosol] | several | - | SLC5A7 | -
HMR_8657 | choline [cytosol] ⇌ choline [mitochondria] | several | - | - | -
HMR_8361 | choline [cytosol] ⇌ choline [nucleus] | several | - | - | -
HMR_8524 | choline [cytosol] ⇌ choline [Golgi apparatus] | several | - | - | -
HMR_8526 | choline [cytosol] ⇌ choline [endoplasmic reticulum] | several | - | - | -
CLOHtex2: Chloride Transport via Hydroxide Antiport (2:1) | 2 chloride [extracellular] + H2O [cytosol] → 2 chloride [cytosol] + H2O [extracellular] | several | 2.7.3.2 | SLC26A6 | 12759755
r1540: Neurotransmitter:Sodium Symporter (Nss) Tcdb:2.A.22.3.3 | chloride [extracellular] + Na+ [extracellular] + taurine [extracellular] → chloride [cytosol] + Na+ [cytosol] + taurine [cytosol] | several | 2.3.1.86 | SLC6A6 | 12719981
HMR_4986 | taurine [cytosol] ⇌ taurine [peroxisome] | several | - | SLC6A6 | -
HMR_5452 | Na+ [cytosol] + taurine [cytosol] ⇌ Na+ [peroxisome] + taurine [peroxisome] | several | - | SLC6A6 | -
TAURCHAe: Secretion of Taurine | taurine [cytosol] → taurine [extracellular] | several | - | - | 14992263
HMR_5451 | 2 Na+ [extracellular] + taurine [extracellular] → 2 Na+ [cytosol] + taurine [cytosol] | several | - | SLC6A6 | -
TAUPAT1c: Transport of Taurine by Pat1 | H+ [extracellular] + taurine [extracellular] → H+ [cytosol] + taurine [cytosol] | several | - | SLC36A1 | 19074966, 18195088, 18400692, 15345686, 17123464
GUDACtr: Transport of Guanidinoacetic Acid | chloride [extracellular] + 2 Na+ [extracellular] + guanidinoacetate [extracellular] → chloride [cytosol] + guanidinoacetate [cytosol] + 2 Na+ [cytosol] | several | - | - | -
GUDACtr2: Transport of Guanidinoacetic Acid | guanidinoacetate [extracellular] ⇌ guanidinoacetate [cytosol] | several | - | - | -
LCYSTtm: Transport of L-Cysteate, Diffusion | L-cysteate [cytosol] → L-cysteate [mitochondria] | several | - | - | -
HMR_6272 | prostaglandin G2 [cytosol] ⇌ prostaglandin G2 [extracellular] | several | - | LOC100464852 | 12883891, 12856180, 11023036, 1554704, 18021224, 4553030, 793184, 8725559, 8781017, 12739169
HMR_1306: HMR 1306 | prostaglandin G2 [cytosol] ⇌ prostaglandin G2 [endoplasmic reticulum] | several | - | - | -
HMR_6271 | prostaglandin F2beta [cytosol] ⇌ prostaglandin F2beta [extracellular] | several | - | LOC100464852 | 12883891, 12856180, 11023036, 1554704, 18021224, 4553030, 793184, 8725559, 8781017, 12739169
HMR_6270 | prostaglandin F1alpha [cytosol] ⇌ prostaglandin F1alpha [extracellular] | several | - | LOC100464852 | 12883891, 12856180, 11023036, 1554704, 18021224, 4553030, 793184, 8725559, 8781017, 12739169
HMR_6248 | estrone 3-sulfate [extracellular] → estrone 3-sulfate [cytosol] | several | - | SLCO2B1 | 12883891, 12856180, 11023036, 1554704, 18021224, 4553030, 793184, 8725559, 8781017, 12739169
HMR_7946 | estrone 3-sulfate [extracellular] + 2 Na+ [extracellular] → estrone 3-sulfate [cytosol] + 2 Na+ [cytosol] | several | - | SLC10A1 or SLC10A2 | -
ESTRSABCtc: Estrone-Sulphate Transport by ABCa8 | ATP [cytosol] + estrone 3-sulfate [extracellular] + H2O [cytosol] → ADP [cytosol] + estrone 3-sulfate [cytosol] + H+ [cytosol] + Pi [cytosol] | several | - | LOC100473721 | -
HMR_5443 | ATP [cytosol] + glutathionyl-leukotriene C4 [cytosol] + H2O [cytosol] → ADP [cytosol] + glutathionyl-leukotriene C4 [extracellular] + H+ [cytosol] + Pi [cytosol] | several | - | ABCC5 | -
HMR_8943 | arachidonate [extracellular] + Na+ [extracellular] → arachidonate [cytosol] + Na+ [cytosol] | several | 6.2.1.- | SLC27A6 or SLC27A1 or SLC27A3 or SLC27A4 | -
ARACHDFATPtc: Arachidonate (N-C18:1) Transport by FATP | arachidonate [extracellular] + ATP [cytosol] + CoA [cytosol] → AMP [cytosol] + arachidonyl-CoA [cytosol] + PPi [cytosol] | several | - | SLC27A1 or SLC27A4 | -
HMR_3014 | arachidonyl-CoA [cytosol] + ATP [cytosol] + H2O [cytosol] → ADP [cytosol] + arachidonyl-CoA [peroxisome] + H+ [cytosol] + Pi [cytosol] | several | - | ABCD1 or BCAP31 or PNCK or L1CAM or PDZD4 or SSR4 or IDH3G or SRPK3 or PLXNB3 or DUSP9 or LOC100478131 | 18619829
ARACHDCOAtx: Fatty Acid Intracellular Transport | arachidonyl-CoA [cytosol] ⇌ arachidonyl-CoA [peroxisome] | several | 2.3.1.21 | - | -
HMR_8660 | cholate [extracellular] + 2 Na+ [extracellular] → cholate [cytosol] + 2 Na+ [cytosol] | several | - | SLC10A1 or SLC10A2 | -
HMR_1666: Cholate Coenzyme A Ligase | cholate [mitochondria] → cholate [cytosol] | several | 6.2.1.7 | SLC27A5 or SLC27A2 | 12543708
HMR_1679 | 5beta-cholestane-3alpha,7alpha-diol [cytosol] ⇌ 5beta-cholestane-3alpha,7alpha-diol [mitochondria] | several | - | - | 12543708
HMR_1694 | 3alpha,7alpha-dihydroxy-5beta-cholestanate [cytosol] ⇌ 3alpha,7alpha-dihydroxy-5beta-cholestanate [mitochondria] | several | 2.3.1.176, 2.3.1.16 | MYO5B or ACAA2 or ACAA1 | 12543708
DHCHOLESTANATEtm: Lipid, Flip-Flop Intracellular Transport | 3alpha,7alpha-dihydroxy-5beta-cholestanate [mitochondria] ⇌ 3alpha,7alpha-dihydroxy-5beta-cholestanate [peroxisome] | several | 4.1.1.34 | - | 12840657
HMR_1695 | 3alpha,7alpha-dihydroxy-5beta-cholestanate [cytosol] ⇌ 3alpha,7alpha-dihydroxy-5beta-cholestanate [endoplasmic reticulum] | several | - | - | 12543708
HMR_1696 | 3alpha,7alpha-dihydroxy-5beta-cholestanate [cytosol] + ATP [cytosol] + H2O [cytosol] → 3alpha,7alpha-dihydroxy-5beta-cholestanate [peroxisome] + ADP [cytosol] + H+ [cytosol] + Pi [cytosol] | several | - | ABCD3 | 17173541
HMR_1701: HMR 1701 | 25(R)DHCA-CoA [cytosol] ⇌ 25(R)DHCA-CoA [peroxisome] | several | - | - | 12543708
HMR_1702 | 25(R)DHCA-CoA [endoplasmic reticulum] + 2 ATP [endoplasmic reticulum] + 2 H2O [endoplasmic reticulum] → 25(R)DHCA-CoA [peroxisome] + 2 ADP [endoplasmic reticulum] + 2 H+ [endoplasmic reticulum] + 2 Pi [endoplasmic reticulum] | several | - | - | 12543708, 17034878
HMR_1717 | chenodeoxycholoyl-CoA [cytosol] ⇌ chenodeoxycholoyl-CoA [peroxisome] | several | - | - | 10884298, 6469982
HMR_1725 | chenodeoxycholoyl-CoA [cytosol] ⇌ chenodeoxycholoyl-CoA [endoplasmic reticulum] | several | - | - | 10884298, 6469982
HMR_1744: HMR 1744 | 5beta-cholestan-3alpha,7alpha,12alpha,24(S)-tetrol [cytosol] → 5beta-cholestan-3alpha,7alpha,12alpha,24(S)-tetrol [mitochondria] | several | - | - | 12543708
HMR_1745: HMR 1745 | 5beta-cholestan-3alpha,7alpha,24(S)-triol [cytosol] → 5beta-cholestan-3alpha,7alpha,24(S)-triol [mitochondria] | several | - | - | 12543708
HMR_1752: HMR 1752 | tetraHCA [mitochondria] → tetraHCA [cytosol] | several | - | - | 12543708
HMR_1753: HMR 1753 | 3,7,24THCA [mitochondria] → 3,7,24THCA [cytosol] | several | - | - | 12543708
HMR_1758: HMR 1758 | 25(R)TetraHCA-CoA [cytosol] → 25(R)TetraHCA-CoA [peroxisome] | several | - | - | 12543708
HMR_1759: HMR 1759 | 3,7,24THCA-CoA [cytosol] → 3,7,24THCA-CoA [peroxisome] | several | - | - | 12543708
HMR_1764: HMR 1764 | 27-hydroxycholesterol [cytosol] ⇌ 27-hydroxycholesterol [mitochondria] | several | - | - | -
HMR_1772 | 5beta-cholestane-3alpha,7alpha,12alpha,26-tetrol [cytosol] ⇌ 5beta-cholestane-3alpha,7alpha,12alpha,26-tetrol [mitochondria] | several | - | - | 12543708
HMR_1774 | 5beta-cholestane-3alpha,7alpha,26-triol [cytosol] → 5beta-cholestane-3alpha,7alpha,26-triol [mitochondria] | several | - | - | 12543708
HMR_1854 | chenodiol [cytosol] ⇌ chenodiol [endoplasmic reticulum] | several | - | - | 15975683
HMR_1857 | 2 ATP [peroxisome] + 2 H2O [peroxisome] + taurocholate [peroxisome] → 2 ADP [peroxisome] + 2 H+ [peroxisome] + 2 Pi [peroxisome] + taurocholate [extracellular] | several | - | - | 12663868, 14716480, 15209530, 15297262, 1599411, 17416343, 9068608
HMR_1855 | Na+ [extracellular] + taurocholate [extracellular] → Na+ [cytosol] + taurocholate [cytosol] | several | - | SLC10A1 | 6469982
TCHOLAte: Bile Acid Intracellular Transport | taurocholate [extracellular] ⇌ taurocholate [cytosol] | several | 6.2.1.5 | - | -
TCHOLAtx: Bile Acid Intracellular Transport | taurocholate [peroxisome] ⇌ taurocholate [cytosol] | several | 3.2.1.26 | - | -
TCHOLABCtc: Bile Acid Transport by ABCa8 | ATP [cytosol] + H2O [cytosol] + taurocholate [extracellular] → ADP [cytosol] + H+ [cytosol] + Pi [cytosol] + taurocholate [cytosol] | several | - | LOC100473721 | -
HMR_1861 | 2 ATP [peroxisome] + 2 H2O [peroxisome] + taurochenodeoxycholate [peroxisome] → 2 ADP [peroxisome] + 2 H+ [peroxisome] + 2 Pi [peroxisome] + taurochenodeoxycholate [extracellular] | several | - | - | 15297262, 17416343
TDCHOLAte: Bile Acid Intracellular Transport | taurochenodeoxycholate [extracellular] ⇌ taurochenodeoxycholate [cytosol] | several | 4.2.1.17 | - | -